EMBL GEMs Aliterella atlantica CENA595: Transport, Outer Membrane Porin
Organism: Aliterella atlantica CENA595
73 reactions and 3 genes.
The model file names no subsystems; reactions are grouped by the subsystem or pathway that their identifiers have in BiGG, VMH, KEGG or MetaCyc, so a group may be only a fragment of its pathway.

1. (R)-Propane-1,2-diol transport via diffusion (extracellular to periplasm)
   (R)-Propane-1,2-diol [extracellular space] <=> (R)-Propane-1,2-diol [periplasm]

2. 3-hydroxypropionate transport via diffusion (extracellular to periplasm)
   3-Hydroxypropanoate [extracellular space] <=> 3-Hydroxypropanoate [periplasm]

3. LalaDgluMdapDala (pentapeptide) transport via diffusion (extracellular to periplasm)
   L-alanine-D-glutamate-meso-2,6-diaminoheptanedioate-D-alanine [extracellular space] <=> L-alanine-D-glutamate-meso-2,6-diaminoheptanedioate-D-alanine [periplasm]

4. Acetate transport via diffusion (extracellular to periplasm)
   Acetate [extracellular space] <=> Acetate [periplasm]
   Genes: WP_082065423.1

5. Adenine transport via diffusion (extracellular to periplasm)
   Adenine [extracellular space] <=> Adenine [periplasm]

6. L-alanine transport via diffusion (extracellular to periplasm)
   L-Alanine [extracellular space] <=> L-Alanine [periplasm]

7. L-arginine transport via diffusion (extracellular to periplasm)
   L-Arginine [extracellular space] <=> L-Arginine [periplasm]

8. Butanesulfonate transport via diffusion (extracellular to periplasm)
   Butanesulfonate [extracellular space] <=> Butanesulfonate [periplasm]
   Genes: WP_082065423.1

9. Butyrate transport via diffusion (extracellular to periplasm)
   Butyrate (n-C4:0) [extracellular space] <=> Butyrate (n-C4:0) [periplasm]
   Genes: WP_082065423.1

10. Calcium (Ca+2) transport via diffusion (extracellular to periplasm), EC 3.6.3.8
   Calcium [extracellular space] <=> Calcium [periplasm]
   Genes: WP_082065423.1

11. Cadmium (Cd+2) transport via diffusion (extracellular to periplasm)
   Cadmium [extracellular space] <=> Cadmium [periplasm]
   Genes: WP_082065423.1

12. Cellobiose transport transport via diffusion extracellular to periplasm
   Cellobiose [extracellular space] <=> Cellobiose [periplasm]
   Genes: WP_045055414.1

13. Cellobiose transport via permease
   Cellobiose [periplasm] => Cellobiose [cytosol]

14. Chloride (Cl-1) transport via diffusion (extracellular to periplasm)
   Chloride [extracellular space] <=> Chloride [periplasm]
   Genes: WP_082065423.1

15. CO2 transport via diffusion (extracellular to periplasm)
   CO2 [extracellular space] <=> CO2 [periplasm]
   Genes: WP_082065423.1

16. Cobalt (Co+2) transport via diffusion (extracellular to periplasm)
   Co2+ [extracellular space] <=> Co2+ [periplasm]
   Genes: WP_082065423.1

17. Copper (Cu+2) transport via diffusion (extracellular to periplasm)
   Cu2+ [extracellular space] <=> Cu2+ [periplasm]
   Genes: WP_082065423.1

18. Copper (Cu+1) transport via diffusion (extracellular to periplasm)
   Cu+ [extracellular space] <=> Cu+ [periplasm]
   Genes: WP_082065423.1

19. L-cysteine transport via diffusion (extracellular to periplasm)
   L-Cysteine [extracellular space] <=> L-Cysteine [periplasm]

20. D-arabinose transport via diffusion (extracellular to periplasm)
   D Arabinose [extracellular space] <=> D Arabinose [periplasm]
   Genes: WP_045055414.1

21. Ethanesulfonate transport via diffusion (extracellular to periplasm)
   Ethanesulfonate [extracellular space] <=> Ethanesulfonate [periplasm]
   Genes: WP_082065423.1

22. Ethanol transport via diffusion (extracellular to periplasm)
   Ethanol [extracellular space] <=> Ethanol [periplasm]
   Genes: WP_082065423.1

23. Iron (II) transport via diffusion (extracellular to periplasm)
   Fe2+ [extracellular space] <=> Fe2+ [periplasm]
   Genes: WP_082065423.1

24. Iron (III) transport via diffusion (extracellular to periplasm)
   Fe3+ [extracellular space] <=> Fe3+ [periplasm]
   Genes: WP_082065423.1

25. Formate transport via diffusion (extracellular to periplasm)
   Formate [extracellular space] <=> Formate [periplasm]
   Genes: WP_082065423.1

26. D-glucose 1-phosphate transport via diffusion
   D-Glucose 1-phosphate [extracellular space] <=> D-Glucose 1-phosphate [periplasm]

27. Glycerophoglycerol transport via diffusion (extracellular to periplasm)
   Glycerophosphoglycerol [extracellular space] <=> Glycerophosphoglycerol [periplasm]

28. D-galactose 1-phosphate transport via diffusion (extracellular to periplasm)
   Alpha-D-Galactose 1-phosphate [extracellular space] <=> Alpha-D-Galactose 1-phosphate [periplasm]

29. D-galactose transport via diffusion (extracellular to periplasm)
   D-Galactose [extracellular space] <=> D-Galactose [periplasm]

30. D-glucuronat transport via diffusion (extracellular to periplasm)
   D-Glucuronate [extracellular space] <=> D-Glucuronate [periplasm]
   Genes: WP_082065423.1

31. L-glutamine transport via diffusion (extracellular to periplasm)
   L-Glutamine [extracellular space] <=> L-Glutamine [periplasm]

32. L-glutamate transport via diffusion (extracellular to periplasm)
   L-Glutamate [extracellular space] <=> L-Glutamate [periplasm]

33. Glycerol transport via diffusion (extracellular to periplasm)
   Glycerol [extracellular space] <=> Glycerol [periplasm]
   Genes: WP_082065423.1

34. Glycine transport via diffusion (extracellular to periplasm)
   Glycine [extracellular space] <=> Glycine [periplasm]

35. Glutathione transport via diffusion (extracellular to periplasm)
   Reduced glutathione [extracellular space] <=> Reduced glutathione [periplasm]

36. H2O transport via diffusion (extracellular to periplasm)
   H2O [extracellular space] <=> H2O [periplasm]
   Genes: WP_045055187.1 or WP_082065423.1 (can also be spontaneous)

37. H2s transport via diffusion (extracellular to periplasm)
   Hydrogen sulfide [extracellular space] <=> Hydrogen sulfide [periplasm]

38. Hydrogen transport via diffusion (extracellular to periplasm)
   H2 [extracellular space] <=> H2 [periplasm]
   Genes: WP_082065423.1

39. L-histidine transport via diffusion (extracellular to periplasm)
   L-Histidine [extracellular space] <=> L-Histidine [periplasm]

40. Proton transport via diffusion (extracellular to periplasm)
   H+ [extracellular space] <=> H+ [periplasm]
   Genes: WP_082065423.1

41. Hexanoate transport via diffusion (extracellular to periplasm)
   Hexanoate (n-C6:0) [extracellular space] <=> Hexanoate (n-C6:0) [periplasm]

42. Hypoxanthine transport via diffusion (extracellular to periplasm)
   Hypoxanthine [extracellular space] <=> Hypoxanthine [periplasm]
   Genes: WP_082065423.1

43. L-isoleucine transport via diffusion (extracellular to periplasm)
   L-Isoleucine [extracellular space] <=> L-Isoleucine [periplasm]
   Genes: WP_082065423.1

44. Isethionate transport via diffusion (extracellular to periplasm)
   Isethionic acid [extracellular space] <=> Isethionic acid [periplasm]
   Genes: WP_082065423.1

45. Potassium transport via diffusion (extracellular to periplasm)
   Potassium [extracellular space] <=> Potassium [periplasm]
   Genes: WP_082065423.1

46. L-leucine transport via diffusion (extracellular to periplasm)
   L-Leucine [extracellular space] <=> L-Leucine [periplasm]
   Genes: WP_082065423.1

47. L-lysine transport via diffusion (extracellular to periplasm)
   L-Lysine [extracellular space] <=> L-Lysine [periplasm]
   Genes: WP_082065423.1

48. Methanol transport via diffusion (extracellular to periplasm)
   Methanol [extracellular space] <=> Methanol [periplasm]
   Genes: WP_082065423.1

49. Magnesium (Mg+2) transport via diffusion (extracellular to periplasm)
   Magnesium [extracellular space] <=> Magnesium [periplasm]
   Genes: WP_082065423.1

50. Manganese (Mn+2) transport via diffusion (extracellular to periplasm)
   Mn2+ [extracellular space] <=> Mn2+ [periplasm]
   Genes: WP_082065423.1

51. Methanesulfonate transport via diffusion (extracellular to periplasm)
   Methanesulfonate [extracellular space] <=> Methanesulfonate [periplasm]
   Genes: WP_082065423.1

52. Nicotinic acid transport via diffusion (extracellular to periplasm)
   Nicotinate [extracellular space] <=> Nicotinate [periplasm]

53. Sodium transport via diffusion (extracellular to periplasm)
   Sodium [extracellular space] <=> Sodium [periplasm]
   Genes: WP_082065423.1

54. Ammonia transport via diffusion (extracellular to periplasm)
   Ammonium [extracellular space] <=> Ammonium [periplasm]
   Genes: WP_082065423.1 (can also be spontaneous)

55. Nickel transport via diffusion (extracellular to periplasm)
   Nickel [extracellular space] <=> Nickel [periplasm]
   Genes: WP_082065423.1

56. Nitrite transport via diffusion (extracellular to periplasm)
   Nitrite [extracellular space] <=> Nitrite [periplasm]
   Genes: WP_082065423.1

57. Nitrate transport via diffusion (extracellular to periplasm)
   Nitrate [extracellular space] <=> Nitrate [periplasm]
   Genes: WP_082065423.1

58. L-phenylalanine transport via diffusion (extracellular to periplasm)
   L-Phenylalanine [extracellular space] <=> L-Phenylalanine [periplasm]

59. Phosphate transport via diffusion (extracellular to periplasm)
   Phosphate [extracellular space] <=> Phosphate [periplasm]
   Genes: WP_082065423.1

60. Propionate transport via diffusion
   Propionate (n-C3:0) [extracellular space] <=> Propionate (n-C3:0) [periplasm]
   Genes: WP_082065423.1

61. L-proline transport via diffusion (extracellular to periplasm)
   L-Proline [extracellular space] <=> L-Proline [periplasm]

62. Putrescine transport via diffusion (extracellular to periplasm)
   Putrescine [extracellular space] <=> Putrescine [periplasm]

63. Pyruvate transport via diffusion (extracellular to periplasm)
   Pyruvate [extracellular space] <=> Pyruvate [periplasm]
   Genes: WP_082065423.1

64. Raffinose transport transport via diffusion extracellular to periplasm
   Raffinose [extracellular space] <=> Raffinose [periplasm]
   Genes: WP_045055414.1

65. L-serine transport via diffusion (extracellular to periplasm)
   L-Serine [extracellular space] <=> L-Serine [periplasm]

66. Sulfite transport via diffusion (extracellular to periplasm)
   Sulfite [extracellular space] <=> Sulfite [periplasm]
   Genes: WP_082065423.1

67. Sulfate transport via diffusion (extracellular to periplasm)
   Sulfate [extracellular space] <=> Sulfate [periplasm]
   Genes: WP_082065423.1

68. Spermidine transport via diffusion (extracellular to periplasm)
   Spermidine [extracellular space] <=> Spermidine [periplasm]

69. Sulfoaceate transport via diffusion (extracellular to periplasm)
   Sulfoacetate [extracellular space] <=> Sulfoacetate [periplasm]
   Genes: WP_082065423.1

70. Taurine transport via diffusion (extracellular to periplasm)
   Taurine [extracellular space] <=> Taurine [periplasm]
   Genes: WP_082065423.1

71. Thiosulfate transport via diffusion (extracellular to periplasm)
   Thiosulfate [extracellular space] <=> Thiosulfate [periplasm]
   Genes: WP_082065423.1

72. L-valine transport via diffusion (extracellular to periplasm)
   L-Valine [extracellular space] <=> L-Valine [periplasm]
   Genes: WP_082065423.1

73. Zinc (Zn+2) transport via diffusion (extracellular to periplasm)
   Zinc [extracellular space] <=> Zinc [periplasm]
   Genes: WP_082065423.1